MapMan bin: Amino acid metabolism > pyruvate group amino acid biosynthesis > pyruvate-derived amino acids > leucine > isopropylmalate isomerase heterodimer > large subunit
Species: Marchantia polymorpha
Database: MapMan bin assignment (MapMan store resource 538)
Identifier: 4.3.2.5.2.1
Parent bin: Amino acid metabolism > pyruvate group amino acid biosynthesis > pyruvate-derived amino acids > leucine > isopropylmalate isomerase heterodimer

Genes assigned to this bin (1):
- mapoly0081s0061
